# Polynucleobacter necessarius STIR1

Carbohydrate-active enzymes of this genome, by CAZy family (locus or protein name [GenBank protein]).
Taxonomy ID: 452638
Lineage: cellular organisms; Bacteria; Pseudomonadati; Pseudomonadota; Betaproteobacteria; Burkholderiales; Burkholderiaceae; Polynucleobacter; Polynucleobacter necessarius
Glycoside Hydrolases (GH) in 5 proteins; GlycosylTransferases (GT) in 18 proteins; Carbohydrate Esterases (CE) in 1 proteins

GH3 (1): Pnec_0418 [ACB43695.1]
GH23 (2): Pnec_0365 [ACB43653.1]; Pnec_1715 [ACB44774.1]
GH102 (1): Pnec_0165 [ACB43474.1]
GH103 (1): Pnec_1294 [ACB44417.1]
GT2 (5): Pnec_0340 [ACB43632.1]; Pnec_0348 [ACB43640.1]; Pnec_0439 [ACB43712.1]; Pnec_1246 [ACB44380.1]; Pnec_1247 [ACB44381.1]
GT9 (4): Pnec_0281 [ACB43576.1]; Pnec_0548 [ACB43808.1]; Pnec_1248 [ACB44382.1]; Pnec_1535 [ACB44620.1]
GT17 (1): Pnec_0274 [ACB43569.1]
GT19 (1): Pnec_0520 [ACB43783.1]
GT28 (1): Pnec_0181 [ACB43486.1]
GT30 (1): Pnec_1510 [ACB44598.1]
GT41 (1): Pnec_1319 (possible fragment) [ACB44439.1]
GT51 (2): Pnec_0088 [ACB43416.1]; Pnec_0239 [ACB43536.1]
GT83 (1): Pnec_0441 [ACB43714.1]
GT104 (1): Pnec_0422 [ACB43698.1]
CE11 (1): Pnec_0188 [ACB43493.1]